MapMan bin: Protein biosynthesis > organelle machinery > mitochondrial ribosome > large ribosomal subunit proteome > component mtRPL9
Species: Lonicera japonica
Database: MapMan bin assignment (PLAZA 5.0)
Identifier: 17.7.1.1.9
Parent bin: Protein biosynthesis > organelle machinery > mitochondrial ribosome > large ribosomal subunit proteome

Genes assigned to this bin (2):
- Lj1C1021T21
- Lj8A623T20
